Organism: candidate division MSBL1 archaeon SCGC-AAA259I07. Proteins placed by automatic annotation (unreviewed entries).

Member: trehalose-phosphatase (EC 3.1.3.12). Genes: AKJ36_01140 (A0A133UM44)
  alpha,alpha-trehalose 6-phosphate + H2O = alpha,alpha-trehalose + phosphate [RHEA:23420]

Pathway: trehalose biosynthesis (glycan biosynthesis) in candidate division MSBL1 archaeon SCGC-AAA259I07.
